A KEGG organism pathway
Organism: Struthio camelus australis (South African ostrich) (Eukaryotes > Animals > Birds > Palaeognathae)
Derived from the reference map by orthology, which does not show that the pathway is active here.

## Reaction sequence 1
1. (25S)-3alpha,7alpha,12alpha-Trihydroxy-5beta-cholestan-26-oyl-CoA => (24E)-3alpha,7alpha,12alpha-Trihydroxy-5beta-cholest-24-enoyl-CoA. (25S)-3alpha,7alpha,12alpha-Trihydroxy-5beta-cholestan-26-oyl-CoA + Acceptor <=> (24E)-3alpha,7alpha,12alpha-Trihydroxy-5beta-cholest-24-enoyl-CoA + Reduced acceptor (R08735, EC 1.17.99.3). Catalysed by 3alpha,7alpha,12alpha-trihydroxy-5beta-cholestanoyl-CoA 24-hydroxylase: ACOX2 (104144689).
2. (24E)-3alpha,7alpha,12alpha-Trihydroxy-5beta-cholest-24-enoyl-CoA => (24R,25R)-3alpha,7alpha,12alpha,24-Tetrahydroxy-5beta-cholestanoyl-CoA. (24R,25R)-3alpha,7alpha,12alpha,24-Tetrahydroxy-5beta-cholestanoyl-CoA <=> (24E)-3alpha,7alpha,12alpha-Trihydroxy-5beta-cholest-24-enoyl-CoA + H2O (R04813, EC 4.2.1.107). Catalysed by (3R)-3-hydroxyacyl-CoA dehydrogenase / 3a,7a,12a-trihydroxy-5b-cholest-24-enoyl-CoA hydratase / enoyl-CoA hydratase 2: HSD17B4 (104150534).
3. (24R,25R)-3alpha,7alpha,12alpha,24-Tetrahydroxy-5beta-cholestanoyl-CoA => 3alpha,7alpha,12alpha-Trihydroxy-5beta-24-oxocholestanoyl-CoA. (24R,25R)-3alpha,7alpha,12alpha,24-Tetrahydroxy-5beta-cholestanoyl-CoA + NAD+ <=> 3alpha,7alpha,12alpha-Trihydroxy-5beta-24-oxocholestanoyl-CoA + NADH + H+ (R04812, EC 1.1.1.-). Catalysed by (3R)-3-hydroxyacyl-CoA dehydrogenase / 3a,7a,12a-trihydroxy-5b-cholest-24-enoyl-CoA hydratase / enoyl-CoA hydratase 2: HSD17B4.
4. 3alpha,7alpha,12alpha-Trihydroxy-5beta-24-oxocholestanoyl-CoA => Choloyl-CoA. Propanoyl-CoA + Choloyl-CoA <=> CoA + 3alpha,7alpha,12alpha-Trihydroxy-5beta-24-oxocholestanoyl-CoA (R03719, EC 2.3.1.176). Catalysed by sterol carrier protein 2: SCP2 (104149620).
5. New starting compound: (25S)-3alpha,7alpha-Dihydroxy-5beta-cholestanoyl-CoA => (24E)-3alpha,7alpha-Dihydroxy-5beta-cholest-24-enoyl-CoA. (25S)-3alpha,7alpha-Dihydroxy-5beta-cholestanoyl-CoA + Acceptor <=> (24E)-3alpha,7alpha-Dihydroxy-5beta-cholest-24-enoyl-CoA + Reduced acceptor (R08740, EC 1.17.99.3). Catalysed by 3alpha,7alpha,12alpha-trihydroxy-5beta-cholestanoyl-CoA 24-hydroxylase: ACOX2.
6. (24E)-3alpha,7alpha-Dihydroxy-5beta-cholest-24-enoyl-CoA => (24R,25R)-3alpha,7alpha,24-Trihydroxy-5beta-cholestanoyl-CoA. (24E)-3alpha,7alpha-Dihydroxy-5beta-cholest-24-enoyl-CoA + H2O <=> (24R,25R)-3alpha,7alpha,24-Trihydroxy-5beta-cholestanoyl-CoA (R04809, EC 4.2.1.107). Catalysed by (3R)-3-hydroxyacyl-CoA dehydrogenase / 3a,7a,12a-trihydroxy-5b-cholest-24-enoyl-CoA hydratase / enoyl-CoA hydratase 2: HSD17B4.
7. (24R,25R)-3alpha,7alpha,24-Trihydroxy-5beta-cholestanoyl-CoA => 3alpha,7alpha-Dihydroxy-5beta-24-oxocholestanoyl-CoA. (24R,25R)-3alpha,7alpha,24-Trihydroxy-5beta-cholestanoyl-CoA + NAD+ <=> 3alpha,7alpha-Dihydroxy-5beta-24-oxocholestanoyl-CoA + NADH + H+ (R04810, EC 1.1.1.-). Catalysed by (3R)-3-hydroxyacyl-CoA dehydrogenase / 3a,7a,12a-trihydroxy-5b-cholest-24-enoyl-CoA hydratase / enoyl-CoA hydratase 2: HSD17B4.
8. 3alpha,7alpha-Dihydroxy-5beta-24-oxocholestanoyl-CoA => Chenodeoxycholoyl-CoA. Propanoyl-CoA + Chenodeoxycholoyl-CoA <=> CoA + 3alpha,7alpha-Dihydroxy-5beta-24-oxocholestanoyl-CoA (R04811, EC 2.3.1.176). Catalysed by sterol carrier protein 2: SCP2.

## Reaction sequence 2 (genes listed for only part of it)
1. Cholesterol => 7alpha-Hydroxycholesterol. Cholesterol + Oxygen + [Reduced NADPH---hemoprotein reductase] <=> 7alpha-Hydroxycholesterol + [Oxidized NADPH---hemoprotein reductase] + H2O (R01463, EC 1.14.14.23). Catalysed by cholesterol 7alpha-monooxygenase: 104143177.
2. 7alpha-Hydroxycholesterol => 7alpha-Hydroxycholest-4-en-3-one. 7alpha-Hydroxycholesterol + NAD+ <=> 7alpha-Hydroxycholest-4-en-3-one + NADH + H+ (R04263, EC 1.1.1.181). Catalysed by cholest-5-ene-3beta,7alpha-diol 3beta-dehydrogenase: HSD3B7 (104146184).
3. 7alpha-Hydroxycholest-4-en-3-one => 4-Cholesten-7alpha,12alpha-diol-3-one. 7alpha-Hydroxycholest-4-en-3-one + [Reduced NADPH---hemoprotein reductase] + Oxygen <=> 4-Cholesten-7alpha,12alpha-diol-3-one + [Oxidized NADPH---hemoprotein reductase] + H2O (R04826, EC 1.14.14.139). Catalysed by sterol 12-alpha-hydroxylase: 104150126.
4. 4-Cholesten-7alpha,12alpha-diol-3-one => 7alpha,12alpha-Dihydroxy-5beta-cholestan-3-one. 7alpha,12alpha-Dihydroxy-5beta-cholestan-3-one + NADP+ <=> 4-Cholesten-7alpha,12alpha-diol-3-one + NADPH + H+ (R04823, EC 1.3.1.3). Catalysed by 3-oxo-5-beta-steroid 4-dehydrogenase: AKR1D1 (104147396).
5. 7alpha,12alpha-Dihydroxy-5beta-cholestan-3-one => 3alpha,7alpha,12alpha-Trihydroxy-5beta-cholestane. Reaction R04824 or R04825. No gene is listed for this step.
6. 3alpha,7alpha,12alpha-Trihydroxy-5beta-cholestane => 3alpha,7alpha,12alpha,26-Tetrahydroxy-5beta-cholestane. 3alpha,7alpha,12alpha-Trihydroxy-5beta-cholestane + Oxygen + 2 H+ + 2 Reduced adrenal ferredoxin <=> 3alpha,7alpha,12alpha,26-Tetrahydroxy-5beta-cholestane + H2O + 2 Oxidized adrenal ferredoxin (R04807, EC 1.14.15.15). Catalysed by cholestanetriol 26-monooxygenase: 104153734.
7. 3alpha,7alpha,12alpha,26-Tetrahydroxy-5beta-cholestane <=> 3alpha,7alpha,12alpha-Trihydroxy-5beta-cholestan-26-al (R08759, EC 1.14.15.15). Catalysed by cholestanetriol 26-monooxygenase: 104153734.
8. 3alpha,7alpha,12alpha-Trihydroxy-5beta-cholestan-26-al => 3alpha,7alpha,12alpha-Trihydroxy-5beta-cholestanoate. 3alpha,7alpha,12alpha-Trihydroxy-5beta-cholestan-26-al + Oxygen + 2 H+ + 2 Reduced adrenal ferredoxin <=> 3alpha,7alpha,12alpha-Trihydroxy-5beta-cholestanoate + H2O + 2 Oxidized adrenal ferredoxin (R08761, EC 1.14.15.15). Catalysed by cholestanetriol 26-monooxygenase: 104153734.
9. 3alpha,7alpha,12alpha-Trihydroxy-5beta-cholestanoate => (25R)-3alpha,7alpha,12alpha-Trihydroxy-5beta-cholestan-26-oyl-CoA. Reaction R08733. No gene is listed for this step.
10. (25R)-3alpha,7alpha,12alpha-Trihydroxy-5beta-cholestan-26-oyl-CoA <=> (25S)-3alpha,7alpha,12alpha-Trihydroxy-5beta-cholestan-26-oyl-CoA (R08734, EC 5.1.99.4). Catalysed by alpha-methylacyl-CoA racemase: AMACR (104147776).
11. (25S)-3alpha,7alpha,12alpha-Trihydroxy-5beta-cholestan-26-oyl-CoA => (24E)-3alpha,7alpha,12alpha-Trihydroxy-5beta-cholest-24-enoyl-CoA. Reaction R08735 (ACOX2), as in step 1 of reaction sequence 1.
12. (24E)-3alpha,7alpha,12alpha-Trihydroxy-5beta-cholest-24-enoyl-CoA => (24R,25R)-3alpha,7alpha,12alpha,24-Tetrahydroxy-5beta-cholestanoyl-CoA. Reaction R04813 (HSD17B4), as in step 2 of reaction sequence 1.
13. (24R,25R)-3alpha,7alpha,12alpha,24-Tetrahydroxy-5beta-cholestanoyl-CoA => 3alpha,7alpha,12alpha-Trihydroxy-5beta-24-oxocholestanoyl-CoA. Reaction R04812 (HSD17B4), as in step 3 of reaction sequence 1.
14. 3alpha,7alpha,12alpha-Trihydroxy-5beta-24-oxocholestanoyl-CoA => Choloyl-CoA. Reaction R03719 (SCP2), as in step 4 of reaction sequence 1.
15. Choloyl-CoA => Cholic acid. Choloyl-CoA + H2O <=> Cholic acid + CoA (R07296, EC 3.1.2.27). Catalysed by bile acid-CoA:amino acid N-acyltransferase: BAAT (104151146); acyl-CoA thioesterase 8: ACOT8 (104140407).
16. From the product of step 2: 7alpha-Hydroxycholest-4-en-3-one => 7alpha-Hydroxy-5beta-cholestan-3-one. 7alpha-Hydroxy-5beta-cholestan-3-one + NADP+ <=> 7alpha-Hydroxycholest-4-en-3-one + NADPH + H+ (R04817, EC 1.3.1.3). Catalysed by 3-oxo-5-beta-steroid 4-dehydrogenase: AKR1D1.
17. 7alpha-Hydroxy-5beta-cholestan-3-one => 3alpha,7alpha-Dihydroxy-5beta-cholestane. Reaction R04818 or R04819. No gene is listed for this step.
18. 3alpha,7alpha-Dihydroxy-5beta-cholestane => 3alpha,7alpha,26-Trihydroxy-5beta-cholestane. 3alpha,7alpha-Dihydroxy-5beta-cholestane + Oxygen + 2 H+ + 2 Reduced adrenal ferredoxin <=> 3alpha,7alpha,26-Trihydroxy-5beta-cholestane + H2O + 2 Oxidized adrenal ferredoxin (R04806, EC 1.14.15.15). Catalysed by cholestanetriol 26-monooxygenase: 104153734.
19. 3alpha,7alpha,26-Trihydroxy-5beta-cholestane <=> 3alpha,7alpha-Dihydroxy-5beta-cholestan-26-al (R08758, EC 1.14.15.15). Catalysed by cholestanetriol 26-monooxygenase: 104153734.
20. 3alpha,7alpha-Dihydroxy-5beta-cholestan-26-al => 3alpha,7alpha-Dihydroxy-5beta-cholestanate. 3alpha,7alpha-Dihydroxy-5beta-cholestan-26-al + Oxygen + 2 H+ + 2 Reduced adrenal ferredoxin <=> 3alpha,7alpha-Dihydroxy-5beta-cholestanate + H2O + 2 Oxidized adrenal ferredoxin (R08760, EC 1.14.15.15). Catalysed by cholestanetriol 26-monooxygenase: 104153734.
21. 3alpha,7alpha-Dihydroxy-5beta-cholestanate => (25R)-3alpha,7alpha-Dihydroxy-5beta-cholestanoyl-CoA. Reaction R08738. No gene is listed for this step.
22. (25R)-3alpha,7alpha-Dihydroxy-5beta-cholestanoyl-CoA <=> (25S)-3alpha,7alpha-Dihydroxy-5beta-cholestanoyl-CoA (R08739, EC 5.1.99.4). Catalysed by alpha-methylacyl-CoA racemase: AMACR.
23. (25S)-3alpha,7alpha-Dihydroxy-5beta-cholestanoyl-CoA => (24E)-3alpha,7alpha-Dihydroxy-5beta-cholest-24-enoyl-CoA. Reaction R08740 (ACOX2), as in step 5 of reaction sequence 1.
24. (24E)-3alpha,7alpha-Dihydroxy-5beta-cholest-24-enoyl-CoA => (24R,25R)-3alpha,7alpha,24-Trihydroxy-5beta-cholestanoyl-CoA. Reaction R04809 (HSD17B4), as in step 6 of reaction sequence 1.
25. (24R,25R)-3alpha,7alpha,24-Trihydroxy-5beta-cholestanoyl-CoA => 3alpha,7alpha-Dihydroxy-5beta-24-oxocholestanoyl-CoA. Reaction R04810 (HSD17B4), as in step 7 of reaction sequence 1.
26. 3alpha,7alpha-Dihydroxy-5beta-24-oxocholestanoyl-CoA => Chenodeoxycholoyl-CoA. Reaction R04811 (SCP2), as in step 8 of reaction sequence 1.
27. Chenodeoxycholoyl-CoA => Chenodeoxycholate. Chenodeoxycholate + CoA <=> Chenodeoxycholoyl-CoA + H2O (R03974, EC 3.1.2.27). Catalysed by bile acid-CoA:amino acid N-acyltransferase: BAAT; acyl-CoA thioesterase 8: ACOT8.

## Reaction sequence 3 (genes listed for only part of it)
1. Cholic acid => Choloyl-CoA. Reaction R02794. No gene is listed for this step.
2. Choloyl-CoA => Taurocholate. Choloyl-CoA + Taurine <=> CoA + Taurocholate (R03720, EC 2.3.1.65). Catalysed by bile acid-CoA:amino acid N-acyltransferase: BAAT.
3. From the product of step 1: Choloyl-CoA => Glycocholate. Choloyl-CoA + Glycine <=> CoA + Glycocholate (R03718, EC 2.3.1.65). Catalysed by bile acid-CoA:amino acid N-acyltransferase: BAAT.

## Further reactions
- Cholesterol => Cerebrosterol. Cholesterol + [Reduced NADPH---hemoprotein reductase] + Oxygen <=> Cerebrosterol + [Oxidized NADPH---hemoprotein reductase] + H2O (R07207, EC 1.14.14.25). Catalysed by cholesterol 24-hydroxylase: 104144448.
- Cerebrosterol => (24S)-Cholest-5-ene-3beta,7alpha,24-triol. Cerebrosterol + [Reduced NADPH---hemoprotein reductase] + Oxygen <=> (24S)-Cholest-5-ene-3beta,7alpha,24-triol + [Oxidized NADPH---hemoprotein reductase] + H2O (R07208, EC 1.14.14.26). Catalysed by 24-hydroxycholesterol 7alpha-hydroxylase: 104139679.
- (24S)-Cholest-5-ene-3beta,7alpha,24-triol => 7alpha,24-Dihydroxy-4-cholesten-3-one. (24S)-Cholest-5-ene-3beta,7alpha,24-triol + NAD+ <=> 7alpha,24-Dihydroxy-4-cholesten-3-one + NADH + H+ (R08721, EC 1.1.1.181). Catalysed by cholest-5-ene-3beta,7alpha-diol 3beta-dehydrogenase: HSD3B7.
- Cholesterol => 25-Hydroxycholesterol. Cholesterol + Reduced acceptor + Oxygen <=> 25-Hydroxycholesterol + Acceptor + H2O (R07218, EC 1.14.99.38). Catalysed by cholesterol 25-hydroxylase: CH25H (104145996).
- 25-Hydroxycholesterol => Cholest-5-ene-3beta,7alpha,25-triol. 25-Hydroxycholesterol + [Reduced NADPH---hemoprotein reductase] + Oxygen <=> Cholest-5-ene-3beta,7alpha,25-triol + [Oxidized NADPH---hemoprotein reductase] + H2O (R07209, EC 1.14.14.29). Catalysed by 25/26-hydroxycholesterol 7alpha-hydroxylase: 104143162.
- Cholest-5-ene-3beta,7alpha,25-triol => 7alpha,25-Dihydroxy-4-cholesten-3-one. Cholest-5-ene-3beta,7alpha,25-triol + NAD+ <=> 7alpha,25-Dihydroxy-4-cholesten-3-one + NADH + H+ (R08723, EC 1.1.1.181). Catalysed by cholest-5-ene-3beta,7alpha-diol 3beta-dehydrogenase: HSD3B7.
- Cholesterol => Cholest-5-ene-3beta,26-diol. Cholesterol + Oxygen + 2 H+ + 2 Reduced adrenal ferredoxin <=> Cholest-5-ene-3beta,26-diol + H2O + 2 Oxidized adrenal ferredoxin (R08505, EC 1.14.15.15). Catalysed by cholestanetriol 26-monooxygenase: 104153734.
- Cholest-5-ene-3beta,26-diol => 7alpha,27-Dihydroxycholesterol. Cholest-5-ene-3beta,26-diol + [Reduced NADPH---hemoprotein reductase] + Oxygen <=> 7alpha,27-Dihydroxycholesterol + [Oxidized NADPH---hemoprotein reductase] + H2O (R07372, EC 1.14.14.23, 1.14.14.29). Catalysed by cholesterol 7alpha-monooxygenase: 104143177; 25/26-hydroxycholesterol 7alpha-hydroxylase: 104143162.
- 7alpha,27-Dihydroxycholesterol => 7alpha,26-Dihydroxy-4-cholesten-3-one. 7alpha,27-Dihydroxycholesterol + NAD+ <=> 7alpha,26-Dihydroxy-4-cholesten-3-one + NADH + H+ (R08724, EC 1.1.1.181). Catalysed by cholest-5-ene-3beta,7alpha-diol 3beta-dehydrogenase: HSD3B7.
- 3beta-Hydroxy-5-cholestenoate => 3beta,7alpha-Dihydroxy-5-cholestenoate. 3beta-Hydroxy-5-cholestenoate + Oxygen + NADPH + H+ <=> 3beta,7alpha-Dihydroxy-5-cholestenoate + NADP+ + H2O (R08727, EC 1.14.14.29). Catalysed by 25/26-hydroxycholesterol 7alpha-hydroxylase: 104143162.
- 3beta,7alpha-Dihydroxy-5-cholestenoate => 7alpha-Hydroxy-3-oxo-4-cholestenoate. 3beta,7alpha-Dihydroxy-5-cholestenoate + NAD+ <=> 7alpha-Hydroxy-3-oxo-4-cholestenoate + NADH + H+ (R08728, EC 1.1.1.181). Catalysed by cholest-5-ene-3beta,7alpha-diol 3beta-dehydrogenase: HSD3B7.
- 3alpha,7alpha-Dihydroxy-5beta-cholestane => 3alpha,7alpha,12alpha-Trihydroxy-5beta-cholestane. 3alpha,7alpha-Dihydroxy-5beta-cholestane + [Reduced NADPH---hemoprotein reductase] + Oxygen <=> 3alpha,7alpha,12alpha-Trihydroxy-5beta-cholestane + [Oxidized NADPH---hemoprotein reductase] + H2O (R07204, EC 1.14.14.139). Catalysed by sterol 12-alpha-hydroxylase: 104150126.
- Glycine + Chenodeoxycholoyl-CoA => Glycochenodeoxycholate. Chenodeoxycholoyl-CoA + Glycine <=> Glycochenodeoxycholate + CoA (R08744, EC 2.3.1.65). Catalysed by bile acid-CoA:amino acid N-acyltransferase: BAAT.
- Taurine + Chenodeoxycholoyl-CoA => Taurochenodeoxycholate. Chenodeoxycholoyl-CoA + Taurine <=> Taurochenodeoxycholate + CoA (R08745, EC 2.3.1.65). Catalysed by bile acid-CoA:amino acid N-acyltransferase: BAAT.

This pathway is Primary bile acid biosynthesis - Struthio camelus australis (South African ostrich).
KEGG pathway scam00120
Class: Metabolism > Lipid metabolism

Bile acids are steroid carboxylic acids derived from cholesterol in vertebrates. The primary bile acids, cholic acid and chenodeoxycholic acid, are synthesized in the liver and conjugated with taurine or glycine before secretion via bile into the intestine. The conversion from cholesterol to cholic and chenodeoxycholic acids involves four steps: 1) the initiation of synthesis by 7alpha-hydroxylation of sterol precursors, 2) further modifications to the ring structures, 3) side-chain oxidation and shortening (cleavage) by three carbons, and 4) conjugation of the bile acid with taurine or glycine.

## Modules complete in this genome
- beta-Oxidation, peroxisome, tri/dihydroxycholestanoyl-CoA => choloyl/chenodeoxycholoyl-CoA (M00862)
